Formaldehyde degradation in Bythopirellula polymerisocia

Class: One-carbon metabolism. Proteins placed by automatic annotation (unreviewed entries).

Sub-pathway: formate from formaldehyde (H(4)MPT route)
Step 3 of 5: methenyltetrahydromethanopterin cyclohydrolase (EC 3.5.4.27). Genes: mch (Pla144_28160, A0A5C6CS17)
  5,10-methenyl-5,6,7,8-tetrahydromethanopterin + H2O = N(5)-formyl-5,6,7,8-tetrahydromethanopterin + H(+) [RHEA:19053]
Step 4 of 5: formylmethanofuran--tetrahydromethanopterin N-formyltransferase (EC 2.3.1.101). Genes: fhcD (Pla144_01630, A0A5C6CZM8)
  N-formylmethanofuran + 5,6,7,8-tetrahydromethanopterin + H(+) = N(5)-formyl-5,6,7,8-tetrahydromethanopterin + methanofuran [RHEA:18061]
